A KEGG organism pathway
Organism: Streptomyces dengpaensis (Prokaryotes > Bacteria > Actinomycetota > Streptomyces)
Derived from the reference map by orthology, which does not show that the pathway is active here.

[Reactions]
* L-Selenocysteine => L-Alanine + Hydrogen selenide. L-Selenocysteine + Reduced acceptor <=> Hydrogen selenide + L-Alanine + Acceptor (R03599, EC 4.4.1.16). Catalysed by cysteine desulfurase / selenocysteine lyase: C4B68_30810.
* Selenate => Adenylyl selenate. ATP + Selenate <=> Diphosphate + Adenylyl selenate (R04929, EC 2.7.7.4). Catalysed by sulfate adenylyltransferase subunit 1: C4B68_09010; sulfate adenylyltransferase subunit 2: C4B68_09005.
* Se-Methyl-L-selenocysteine => Methaneselenol. Se-Methyl-L-selenocysteine + H2O <=> Pyruvate + Ammonia + Methaneselenol (R09366, EC 4.4.1.1). Catalysed by cystathionine gamma-lyase: C4B68_20235.
* L-Selenocysteine => L-Selenocystathionine. O-Phosphorylhomoserine + L-Selenocysteine <=> L-Selenocystathionine + Orthophosphate (R04944, EC 2.5.1.48). Catalysed by cystathionine gamma-synthase: C4B68_14750.
* Selenohomocysteine => L-Selenomethionine. Selenohomocysteine + 5-Methyltetrahydropteroyltri-L-glutamate <=> L-Selenomethionine + Tetrahydropteroyltri-L-glutamate (R09365, EC 2.1.1.13). Catalysed by 5-methyltetrahydrofolate--homocysteine methyltransferase: metH (C4B68_32390).
* L-Selenomethionine => Methaneselenol. L-Selenomethionine + H2O <=> Methaneselenol + Ammonia + 2-Oxobutanoate (R04770, EC 4.4.1.1, 4.4.1.11). Catalysed by cystathionine gamma-lyase: C4B68_20235; methionine-gamma-lyase: C4B68_35105.
* L-Selenomethionine => Selenomethionyl-tRNA(Met). ATP + L-Selenomethionine + tRNA(Met) <=> AMP + Diphosphate + Selenomethionyl-tRNA(Met) (R04773, EC 6.1.1.10). Catalysed by methionyl-tRNA synthetase: C4B68_19435.
* L-Selenocysteine => L-Selenocystathionine. O-Succinyl-L-homoserine + L-Selenocysteine <=> L-Selenocystathionine + Succinate (R04946, EC 2.5.1.48). Catalysed by cystathionine gamma-synthase: C4B68_14750.
* Selenite => Hydrogen selenide. Hydrogen selenide + 3 NADP+ + 3 H2O <=> Selenite + 3 NADPH + 5 H+ (R03596, EC 1.8.1.9). Catalysed by thioredoxin reductase (NADPH): trxB (C4B68_01780), C4B68_02820, trxB (C4B68_20065).
* Methylselenic acid => Methaneselenol. 2 NADPH + 2 H+ + Methylselenic acid <=> 2 NADP+ + 2 H2O + Methaneselenol (R09372, EC 1.8.1.9). Catalysed by thioredoxin reductase (NADPH): trxB, C4B68_02820.

This pathway is Selenocompound metabolism - Streptomyces dengpaensis.
KEGG pathway sdx00450
Class: Metabolism > Metabolism of other amino acids
